Integrated stress response (ISR) signaling pathway - Candidatus Nanopusillus acidilobi
KEGG pathway naa04156
Organism: Candidatus Nanopusillus acidilobi (Prokaryotes > Archaea > Nanobdellota > Nanopusillus)
Genes are placed on KEGG's reference pathway by orthology. The organism may not use every step.
Only part of this genome's gene assignments is listed here.
Class: Cellular Processes > Cell growth and death

Genes
Nps_02060: translation initiation factor 2 subunit 1 [K03237]
Nps_02210: translation initiation factor 2 subunit 3 [K03242]
